# Exopolysaccharide biosynthesis - Mycolicibacillus koreensis
KEGG pathway mkr00543
Organism: Mycolicibacillus koreensis (Prokaryotes > Bacteria > Actinomycetota > Mycolicibacillus)
Projected from a reference pathway through KEGG orthologs, so not all of it need apply to this organism.
Class: Metabolism > Glycan biosynthesis and metabolism

[Genes]
* wecA (MKOR_01490): decaprenyl-phosphate N-acetylglucosaminephosphotransferase [K02851; EC 2.7.8.33, 2.7.8.35]
